Fatty acids biosynthesis in Desulfurispirillum indicum S5

Genome GCF_000177635.2 (Other_Bacteria); 13 of 15 orthologous groups present.

- AccA, Acetyl-CoA carboxylase alpha subunit (COG0825; EC 6.4.1.2): SELIN_RS10490 (WP_013506642.1, 318 aa)
- AccB, Biotin carboxyl carrier protein (COG0511): SELIN_RS08165 (WP_013506192.1, 154 aa)
- AccD, Acetyl-CoA carboxylase beta subunit (COG0777; EC 6.4.1.2): SELIN_RS08540 (WP_013506266.1, 267 aa)
- FabD, Malonyl CoA-acyl carrier protein transacylase (COG0331; EC 2.3.1.39): SELIN_RS02940 (WP_013505217.1, 320 aa)
- FabH, 3-oxoacyl-[acyl-carrier-protein] synthase III (COG0332; EC 2.3.1.41;EC 2.3.1.180): SELIN_RS02945 (WP_041725887.1, 326 aa)
- FabG, 3-oxoacyl-[acyl-carrier-protein] reductase (COG1028; EC 1.1.1.100): SELIN_RS02500 (WP_013505131.1, 248 aa), SELIN_RS02935 (WP_013505216.1, 247 aa), SELIN_RS06690 (WP_013505906.1, 246 aa), SELIN_RS08610 (WP_013506280.1, 255 aa)
- FabA, 3-hydroxymyristoyl/3-hydroxydecanoyl-[acyl carrier protein] dehydratase (COG0764; EC 4.2.1.59): SELIN_RS02495 (WP_013505130.1, 99 aa), SELIN_RS08370 (WP_013506231.1, 150 aa)
- FabB, 3-oxoacyl-[acyl-carrier-protein] synthase (COG0304; EC 2.3.1.41): SELIN_RS02510 (WP_013505133.1, 400 aa), SELIN_RS02925 (WP_013505214.1, 416 aa)
- PaaJ, Acetyl-CoA acetyltransferase (COG0183; EC 2.3.1.9): SELIN_RS06530 (WP_013505874.1, 538 aa), SELIN_RS07245 (WP_013506015.1, 392 aa), SELIN_RS07285 (WP_013506024.1, 390 aa)
- FadB, 3-hydroxyacyl-CoA dehydrogenase (COG1250; EC 1.1.1.35): SELIN_RS07240 (WP_013506014.1, 281 aa), SELIN_RS07290 (WP_013506025.1, 795 aa)
- CaiD, Enoyl-CoA hydratase/carnithine racemase (COG1024; EC 4.2.1.17;EC 4.2.1.149): SELIN_RS07235 (WP_013506013.1, 262 aa), SELIN_RS07290 (WP_013506025.1, 795 aa)
- CaiA, Acyl-CoA dehydrogenase (COG1960; EC 1.3.99.-): SELIN_RS07230 (WP_013506012.1, 382 aa), SELIN_RS07280 (WP_013506023.1, 592 aa)
- AcpP, Acyl carrier protein (COG0236): SELIN_RS02505 (WP_013505132.1, 122 aa), SELIN_RS02930 (WP_013505215.1, 76 aa)
Not found in this genome: AccC (COG0439), FabI (COG0623)
